Organism: Bifidobacterium breve 689b
Source: Bifidobacterium_breve_689b_PGDB PathoLogic 1.0 (computationally predicted pathway/genome database)

Steps:
1. cytidylyl molybdenum cofactor (trioxo) + a cytidylyl molybdenum cofactor chaperone => a [cytidylyl molybdenum cofactor chaperone]-cytidylyl molybdenum cofactor
   no enzyme is linked to this step in the database
2. L-cysteine + a [cytidylyl molybdenum cofactor chaperone]-cytidylyl molybdenum cofactor + a reduced two electron carrier => L-alanine + a [cytidylyl molybdenum cofactor chaperone]-cytidylyl molybdenum cofactor (sulfo-dioxo) + H2O + an oxidized electron carrier (EC 2.8.1.7)
   enzyme: IscS-like cysteine desulfurase, encoded by iscS (KFKCNJGC_01266)
   enzyme: putative cysteine desulfurase, encoded by csd (KFKCNJGC_00938)

Genes (2): iscS, csd

Pathway name: cytidylyl molybdenum cofactor sulfurylation

Identifier: PWY-8165
Synonyms: sulfo-cytidylyl molybdopterin cofactor biosynthesis; MCD sulfulylation
Pathway class: Molybdenum-Containing Cofactor Biosynthesis
Evidence: computational
